# Protein translocation > chloroplast > inner envelope TIC translocation system > translocation channel (Tic110)

Organism: Arabidopsis thaliana
Source: MapMan bin assignment (PLAZA 5.0)

Genes assigned to this bin (1):
- TIC110 (translocon at the inner envelope membrane of chloroplasts 110)

Identifier: 23.1.3.2
Parent bin: Protein translocation > chloroplast > inner envelope TIC translocation system
